Pyrimidine metabolism in unclassified Roseburia (metagenomic species pangenome msp_0533)
Subsystem of Gut microbiome atlas model msp_0533, a genome-scale metabolic model of unclassified Roseburia (metagenomic species pangenome msp_0533). It holds 48 reactions.
The model file names no subsystems; reactions are grouped by the subsystem or pathway that their identifiers have in BiGG, VMH, KEGG or MetaCyc, so a group may be only a fragment of its pathway.

1. rxn00107, EC 2.7.4.6
   ATP + 2'-Deoxy-5-hydroxymethylcytidine-5'-diphosphate ⇌ ADP + 2'-Deoxy-5-hydroxymethylcytidine-5'-triphosphate  (cytosol)

2. ATP:nucleoside-diphosphate phosphatransferase (rxn00117), EC 2.7.4.6
   ATP + UDP ⇌ ADP + UTP  (cytosol)

3. UTP:cytidine 5'-phosphotransferase (rxn00368), EC 2.7.1.48
   UTP + Cytidine → UDP + CMP  (cytosol)

4. UTP:ammonia ligase(ADP-forming) (rxn00410), EC 6.3.4.2
   ATP + NH3 + UTP ⇌ ADP + Phosphate + CTP + 2 H+  (cytosol)

5. CTP aminohydrolase (rxn00407), EC 3.5.4.13
   H2O + CTP + H+ → NH3 + UTP  (cytosol)

6. UTP:ammonia ligase(ADP-forming) (rxn00412), EC 6.3.4.2
   H2O + ATP + L-Glutamine + UTP → ADP + Phosphate + L-Glutamate + CTP + 2 H+  (cytosol)

7. ATP:nucleoside-diphosphate phosphatransferase (rxn00409), EC 2.7.4.6
   ATP + CDP ⇌ ADP + CTP  (cytosol)

8. UTP:uridine 5'-phosphotransferase (rxn00712), EC 2.7.1.48
   UTP + Uridine → UDP + UMP  (cytosol)

9. ATP:nucleoside-phosphate phosphotransferase (rxn00119), EC 2.7.4.4, 2.7.4.14, 2.7.4.22, 2.7.4.-
   ATP + UMP ⇌ ADP + UDP  (cytosol)

10. Uridine 5'-monophosphate phosphohydrolase (rxn00708), EC 3.1.3.5, 3.1.3.5
   H2O + UMP → Phosphate + H+ + Uridine  (cytosol)

11. ATP:uridine 5'-phosphotransferase (rxn00709), EC 2.7.1.48
   ATP + Uridine → ADP + UMP  (cytosol)

12. Orotidine-5'-phosphate carboxy-lyase (rxn00710), EC 4.1.1.23
   H+ + Orotidylic acid ⇌ CO2 + UMP  (cytosol)

13. GTP:uridine 5'-phosphotransferase (rxn00713), EC 2.7.1.48
   GTP + Uridine → GDP + UMP  (cytosol)

14. ITP:uridine 5'-phosphotransferase (rxn00715), EC 2.7.1.48
   ITP + Uridine → IDP + UMP  (cytosol)

15. Uridine:orthophosphate ribosyltransferase (rxn01366), EC 2.4.2.2, 2.4.2.3
   Phosphate + H+ + Uridine ⇌ Uracil + Ribose 1-phosphate  (cytosol)

16. UMP:pyrophosphate phosphoribosyltransferase (rxn00711), EC 2.4.2.9
   Uracil + PRPP → PPi + UMP  (cytosol)

17. 5,6-Dihydrouracil:NAD+ oxidoreductase (rxn00719), EC 1.3.1.1
   NADH + H+ + Uracil → NAD + Hydrouracil  (cytosol)

18. deoxyuridine:orthophosphate 2-deoxy-D-ribosyltransferase (rxn01799), EC 2.4.2.1, 2.4.2.4, 2.4.2.23, 2.4.2.2
   Phosphate + H+ + Deoxyuridine ⇌ Uracil + deoxyribose-1-phosphate  (cytosol)

19. dGTP:uridine 5'-phosphotransferase (rxn01370), EC 2.7.1.48
   dGTP + Uridine → UMP + dGDP  (cytosol)

20. dUTP:uridine 5'-phosphotransferase (rxn01679), EC 2.7.1.48
   Uridine + dUTP → UMP + dUDP  (cytosol)

21. ATP:nucleoside-diphosphate phosphatransferase (rxn01678), EC 2.7.4.6
   ATP + dUDP ⇌ ADP + dUTP  (cytosol)

22. dUTP nucleotidohydrolase (rxn01519), EC 3.6.1.19, 3.6.1.23
   H2O + dUTP → PPi + dUMP  (cytosol)

23. 5'-nucleotidase (dUMP) (rxn01521), EC 3.1.3.5, 3.1.3.5
   H2O + dUMP → Phosphate + H+ + Deoxyuridine  (cytosol)

24. ATP:deoxyuridine 5'-phosphotransferase (rxn01518), EC 2.7.1.21
   ATP + Deoxyuridine → ADP + dUMP  (cytosol)

25. dUTP:cytidine 5'-phosphotransferase (rxn01706), EC 2.7.1.48
   dUTP + Cytidine → CMP + dUDP  (cytosol)

26. Ribonucleotide reductase: UTP (rxn05236), EC 1.17.4.2
   UTP + trdrd → H2O + dUTP + trdox  (cytosol)

27. Cytidine-5'-monophosphate phosphoribo(deoxyribo)hydrolase (rxn00362), EC 3.2.2.10
   H2O + CMP ⇌ ribose-5-phosphate + Cytosine  (cytosol)

28. Cytidine-5'-monophosphate phosphohydrolase (rxn00363), EC 3.1.3.5, 3.1.3.5
   H2O + CMP → Phosphate + H+ + Cytidine  (cytosol)

29. ATP:cytidine 5'-phosphotransferase (rxn00365), EC 2.7.1.48
   ATP + Cytidine → ADP + CMP  (cytosol)

30. GTP:cytidine 5'-phosphotransferase (rxn00369), EC 2.7.1.48
   GTP + Cytidine → GDP + CMP  (cytosol)

31. ITP:cytidine 5'-phosphotransferase (rxn00707), EC 2.7.1.48
   ITP + Cytidine → CMP + IDP  (cytosol)

32. Cytidine aminohydrolase (rxn01368), EC 3.5.4.5
   H2O + H+ + Cytidine → NH3 + Uridine  (cytosol)

33. dGTP:cytidine 5'-phosphotransferase (rxn01510), EC 2.7.1.48
   dGTP + Cytidine → CMP + dGDP  (cytosol)

34. ATP:CMP phosphotransferase (rxn00364), EC 2.7.4.14
   ATP + CMP ⇌ ADP + CDP  (cytosol)

35. Carbon-dioxide:L-glutamine amido-ligase (ADP-forming, (rxn00414), EC 6.3.5.5
   H2O + 2 ATP + L-Glutamine + H2CO3 → 2 ADP + Phosphate + L-Glutamate + H+ + Carbamoylphosphate  (cytosol)

36. Carbamoyl-phosphate:L-aspartate carbamoyltransferase (rxn01018), EC 2.1.3.2
   L-Aspartate + Carbamoylphosphate → Phosphate + 2 H+ + N-Carbamoyl-L-aspartate  (cytosol)

37. P1,P4-Bis(5'-nucleosyl)-tetraphosphate nucleotidohydrolase (rxn00714), EC 3.6.1.17
   H2O + UppppU → UTP + UMP  (cytosol)

38. 5,6-Dihydrothymine:NAD+ oxidoreductase (rxn01027), EC 1.3.1.1
   NADH + H+ + Thymine → NAD + Dihydrothymine  (cytosol)

39. (S)-Dihydroorotate:(acceptor) oxidoreductase (rxn01361), EC 1.3.1.14, 1.3.99.11, 1.3.3.2
   NADH + H+ + Orotate → NAD + S-Dihydroorotate  (cytosol)

40. Orotidine-5'-phosphate:pyrophosphate phosphoribosyltransferase (rxn01362), EC 2.4.2.10
   PRPP + Orotate → PPi + Orotidylic acid  (cytosol)

41. ATP:dTMP phosphotransferase (rxn01513), EC 2.7.4.12, 2.7.4.9
   ATP + dTMP ⇌ ADP + dTDP  (cytosol)

42. Deoxycytidine aminohydrolase (rxn01800), EC 3.5.4.14, 3.5.4.5
   H2O + H+ + Deoxycytidine → NH3 + Deoxyuridine  (cytosol)

43. ATP:pseudouridine 5'-phosphotransferase (rxn02375), EC 2.7.1.83
   ATP + Pseudouridine → ADP + Pseudouridine 5'-phosphate  (cytosol)

44. 2',3'-Cyclic UMP 3'-nucleotidohydrolase (rxn02522), EC 3.1.4.16
   H2O + 2',3'-Cyclic UMP → 3'-UMP  (cytosol)

45. Uridine 3'-monophosphate phosphohydrolase (rxn01367), EC 3.1.3.6
   H2O + 3'-UMP → Phosphate + H+ + Uridine  (cytosol)

46. 2',3'-Cyclic CMP 3'-nucleotidohydrolase (rxn02762), EC 3.1.4.16
   H2O + 2',3'-Cyclic CMP → 3'-CMP  (cytosol)

47. Cytidine 3'-phosphate phosphohydrolase (rxn01704), EC 3.1.3.6
   H2O + 3'-CMP → Phosphate + H+ + Cytidine  (cytosol)

48. TRDR (rxn05289), EC 1.6.4.5, 1.8.1.9
   NADP + trdrd → NADPH + H+ + trdox  (cytosol)